Glycogen biosynthesis in Pararhodobacter oceanensis

Class: Glycan biosynthesis. Proteins placed by automatic annotation (unreviewed entries).

Member: glucose-1-phosphate adenylyltransferase (EC 2.7.7.27). Genes: glgC (DDE20_14415, A0A2T8HRA8), glgC (DDE20_05390, A0A2T8HVU2)
  alpha-D-glucose 1-phosphate + ATP + H(+) = ADP-alpha-D-glucose + diphosphate [RHEA:12120]
Member: starch synthase (EC 2.4.1.21). Genes: glgA (DDE20_14420, A0A2T8HRP6), glgA (DDE20_05385, A0A2T8HVT9)
  [(1->4)-alpha-D-glucosyl](n) + ADP-alpha-D-glucose = [(1->4)-alpha-D-glucosyl](n+1) + ADP + H(+) [RHEA:18189]
Other members. Genes: glgB (DDE20_14410, A0A2T8HRA1), glgB (DDE20_05395, A0A2T8HVW0)
